Tyrosine, Tryptophan, and Phenylalanine Metabolism in Flectobacillus major DSM 103
Subsystem of EMBL GEMs Flectobacillus major DSM 103, a genome-scale metabolic model of Flectobacillus major DSM 103. It holds 21 reactions and 24 genes.
The model file names no subsystems; reactions are grouped by the subsystem or pathway that their identifiers have in BiGG, VMH, KEGG or MetaCyc, so a group may be only a fragment of its pathway.

- D-Erythrose 4-phosphate + H2O + Phosphoenolpyruvate -> 2-Dehydro-3-deoxy-D-arabino-heptonate 7-phosphate + Phosphate in the cytosol. 3-deoxy-D-arabino-heptulosonate 7-phosphate synthetase (EC 2.5.1.54), encoded by WP_026994447.1.
- 2-Dehydro-3-deoxy-D-arabino-heptonate 7-phosphate -> 3-Dehydroquinate + Phosphate in the cytosol. 3-dehydroquinate synthase (EC 4.2.3.4), encoded by WP_026994032.1 or WP_026994513.1 or WP_044174150.1.
- 3-Dehydroquinate -> 3-Dehydroshikimate + H2O in the cytosol. 3-dehydroquinate dehydratase, irreversible (EC 4.2.1.10), encoded by WP_044170707.1.
- 3-Dehydroshikimate + H+ + NADPH <-> NADP+ + Shikimate in the cytosol. Shikimate dehydrogenase (EC 1.1.1.282), encoded by WP_026996855.1 or WP_044174048.1.
- ATP + Shikimate -> ADP + H+ + Shikimate 5-phosphate in the cytosol. Shikimate kinase (EC 2.7.1.71), encoded by WP_026994032.1.
- Phosphoenolpyruvate + Shikimate 5-phosphate <-> 5-O-(1-Carboxyvinyl)-3-phosphoshikimate + Phosphate in the cytosol. 3-phosphoshikimate 1-carboxyvinyltransferase (EC 2.5.1.19), encoded by WP_026996076.1.
- 5-O-(1-Carboxyvinyl)-3-phosphoshikimate -> Chorismate + Phosphate in the cytosol. Chorismate synthase (EC 4.2.3.5), encoded by WP_044172592.1.
- Chorismate + L-Glutamine -> Anthranilate + L-Glutamate + H+ + Pyruvate in the cytosol. Anthranilate synthase (EC 4.1.3.27), encoded by WP_044172436.1 or WP_044172441.1 or (WP_044172436.1 and WP_044172439.1).
- Anthranilate + 5-Phospho-alpha-D-ribose 1-diphosphate -> Diphosphate + N-(5-Phospho-D-ribosyl)anthranilate in the cytosol. Anthranilate phosphoribosyltransferase (EC 2.4.2.18), encoded by WP_044172436.1 or WP_044172441.1.
- N-(5-Phospho-D-ribosyl)anthranilate -> 1-(2-Carboxyphenylamino)-1-deoxy-D-ribulose 5-phosphate in the cytosol. Phosphoribosylanthranilate isomerase (irreversible) (EC 5.3.1.24), encoded by WP_044172446.1.
- 1-(2-Carboxyphenylamino)-1-deoxy-D-ribulose 5-phosphate + H+ -> C'-(3-Indolyl)-glycerol 3-phosphate + CO2 + H2O in the cytosol. Indole-3-glycerol-phosphate synthase (EC 4.1.1.48), encoded by WP_044172443.1.
- C'-(3-Indolyl)-glycerol 3-phosphate + L-Serine -> Glyceraldehyde 3-phosphate + H2O + L-Tryptophan in the cytosol. Tryptophan synthase (indoleglycerol phosphate) (EC 4.2.1.20), encoded by WP_026997887.1 or (WP_026997887.1 and WP_044172448.1).
- H2O + L-Tryptophan <-> Indole + Ammonium + Pyruvate in the cytosol. Tryptophanase (L-tryptophan) (EC 4.1.99.1), encoded by WP_044173757.1.
- Indole + L-Serine -> H2O + L-Tryptophan in the cytosol. Tryptophan synthase (indole) (EC 4.2.1.20), encoded by WP_044172448.1.
- C'-(3-Indolyl)-glycerol 3-phosphate -> Glyceraldehyde 3-phosphate + Indole in the cytosol. Tryptophan synthase (indoleglycerol phosphate) (EC 4.2.1.20), encoded by WP_026997887.1.
- 2-Oxoglutarate + L-Phenylalanine <-> L-Glutamate + Phenylpyruvate in the cytosol. Phenylalanine transaminase (EC 2.6.1.9), encoded by WP_026995277.1 or WP_026997932.1 or WP_044171878.1 or WP_044172472.1 or WP_044173355.1.
- 2-Oxoglutarate + L-Tyrosine <-> 3-(4-Hydroxyphenyl)pyruvate + L-Glutamate in the cytosol. Tyrosine transaminase (EC 2.6.1.1, 2.6.1.5, 2.6.1.57), encoded by WP_026995277.1 or WP_026997932.1 or WP_044171878.1 or WP_044172472.1 or WP_044173355.1.
- Chorismate -> Prephenate in the cytosol. Chorismate mutase (EC 5.4.99.5), encoded by WP_081681315.1.
- NAD+ + Prephenate -> 3-(4-Hydroxyphenyl)pyruvate + CO2 + NADH in the cytosol. Prephenate dehydrogenase (EC 1.3.1.12), encoded by WP_044171879.1.
- H+ + Prephenate -> CO2 + H2O + Phenylpyruvate in the cytosol. Prephenate dehydratase (EC 4.2.1.91), encoded by WP_081681315.1.
- CoA + Indolepyruvate + Ferredoxin (oxidized form 4:2) <-> CO2 + H+ + Ferredoxin (reduced form 4:2) + S-2-(indol-3-yl)acetyl-CoA in the cytosol. Indolepyruvate ferredoxin oxidoreductase, no gene assigned.